molybdenum cofactor biosynthesis in Paraburkholderia fungorum
Subsystem of Paraburkholderia_fungorum_MAG_03_testmultiplegenomes (TheMEMOLab/SalmonMicrobialGenomeAtlas_SMGA), a genome-scale metabolic model of Paraburkholderia fungorum. It holds 6 reactions and 7 genes.
The model file names no subsystems; reactions are grouped by the subsystem or pathway that their identifiers have in BiGG, VMH, KEGG or MetaCyc, so a group may be only a fragment of its pathway.

reaction | equation | compartment | EC | gene rule | PMID
R_rxn16574: ATP molybdopterin adenylyltransferase | ATP + M02488 ⇌ Diphosphate + 5'-O-{[({[(5aR,8R,9aR)-2-amino-4-oxo-6-sulfanyl-7-sulfido-3,5,5a,8,9a,10-hexahydro-4H-pyrano[3,2-g]pteridin-8-yl]methoxy}phosphinato)oxy]phosphinato}adenosine | cytosol | 2.7.7.75 | Paraburkholderia_fungorum_MAG_03__testmultiplegenomes.RAST.CDS.3077 | -
R_rxn16583: adenylyl molybdopterin molybdate molybdate transferase AMP forming | H+ + 5'-O-{[({[(5aR,8R,9aR)-2-amino-4-oxo-6-sulfanyl-7-sulfido-3,5,5a,8,9a,10-hexahydro-4H-pyrano[3,2-g]pteridin-8-yl]methoxy}phosphinato)oxy]phosphinato}adenosine + Molybdate → H2O + AMP + Mo-molybdopterin | cytosol | 2.10.1.1 | Paraburkholderia_fungorum_MAG_03__testmultiplegenomes.RAST.CDS.1000 or Paraburkholderia_fungorum_MAG_03__testmultiplegenomes.RAST.CDS.3121 | -
R_rxn21729: adenylyltransferase and sulfurtransferase MOCS3 | Diphosphate + Carboxyadenylated-MPT-synthases → ATP + cpd27484 | cytosol | 2.7.7.80 | Paraburkholderia_fungorum_MAG_03__testmultiplegenomes.RAST.CDS.4975 | -
R_rxn24830: thiocarboxylated molybdopterin synthase cyclic pyranopterin monophosphate sulfurtransferase | M02488 + 2 cpd27484 → H2O + 8-amino-2,12,12-trihydroxy-4,4a,5a,6,9,10,11,11a,12,12a-decahydro-[1,3,2]dioxaphosphinino[4',5':5,6]pyrano[3,2-g]pteridine 2-oxide + 2 Thiocarboxylated-MPT-synthases | cytosol | 2.8.1.12 | Paraburkholderia_fungorum_MAG_03__testmultiplegenomes.RAST.CDS.998 | -
R_rxn45996 | H2O + (8S)-3',8-cyclo-7,8-dihydroguanosine 5'-triphosphate ⇌ Diphosphate + 8-amino-2,12,12-trihydroxy-4,4a,5a,6,9,10,11,11a,12,12a-decahydro-[1,3,2]dioxaphosphinino[4',5':5,6]pyrano[3,2-g]pteridine 2-oxide | cytosol | 4.6.1.17 | Paraburkholderia_fungorum_MAG_03__testmultiplegenomes.RAST.CDS.4632 | -
R_rxn45425 | S-Adenosyl-L-methionine + GTP + A(H2) ⇌ H+ + L-Methionine + 5'-Deoxyadenosine + an oxidized electron carrier + (8S)-3',8-cyclo-7,8-dihydroguanosine 5'-triphosphate | cytosol | 4.1.99.22 | Paraburkholderia_fungorum_MAG_03__testmultiplegenomes.RAST.CDS.3123 | -

Genes: Paraburkholderia_fungorum_MAG_03__testmultiplegenomes.RAST.CDS.3077, Paraburkholderia_fungorum_MAG_03__testmultiplegenomes.RAST.CDS.1000, Paraburkholderia_fungorum_MAG_03__testmultiplegenomes.RAST.CDS.3121, Paraburkholderia_fungorum_MAG_03__testmultiplegenomes.RAST.CDS.4975, Paraburkholderia_fungorum_MAG_03__testmultiplegenomes.RAST.CDS.998, Paraburkholderia_fungorum_MAG_03__testmultiplegenomes.RAST.CDS.3123, Paraburkholderia_fungorum_MAG_03__testmultiplegenomes.RAST.CDS.4632